UMP biosynthesis via de novo pathway in Vreelandella sulfidaeris

Class: Pyrimidine metabolism. Proteins placed by automatic annotation (unreviewed entries).

Sub-pathway: (S)-dihydroorotate from bicarbonate
Step 1 of 3: carbamoyl-phosphate synthase (glutamine-hydrolyzing) (EC 6.3.5.5); glutaminase (EC 3.5.1.2). Genes: carA (DQ400_10525, A0A365TQQ4)
  hydrogencarbonate + L-glutamine + 2 ATP + H2O = carbamoyl phosphate + L-glutamate + 2 ADP + phosphate + 2 H(+) [RHEA:18633]
  L-glutamine + H2O = L-glutamate + NH4(+) [RHEA:15889]
Step 1 of 3: carbamoyl-phosphate synthase (glutamine-hydrolyzing) (EC 6.3.5.5); carbamoyl-phosphate synthase (ammonia) (EC 6.3.4.16). Genes: carB (DQ400_10520, A0A365TMH1)
  hydrogencarbonate + L-glutamine + 2 ATP + H2O = carbamoyl phosphate + L-glutamate + 2 ADP + phosphate + 2 H(+) [RHEA:18633]
  hydrogencarbonate + NH4(+) + 2 ATP = carbamoyl phosphate + 2 ADP + phosphate + 2 H(+) [RHEA:18029]
Step 2 of 3: aspartate carbamoyltransferase (EC 2.1.3.2). Genes: DQ400_13495 (A0A365TNI7)
  carbamoyl phosphate + L-aspartate = N-carbamoyl-L-aspartate + phosphate + H(+) [RHEA:20013]
Step 3 of 3: dihydroorotase (EC 3.5.2.3). Genes: pyrC (DQ400_00695, A0A365TT53)
  (S)-dihydroorotate + H2O = N-carbamoyl-L-aspartate + H(+) [RHEA:24296]

Sub-pathway: orotate from (S)-dihydroorotate (quinone route)
Step 1 of 1: dihydroorotate dehydrogenase (quinone) (EC 1.3.5.2). Genes: pyrD (DQ400_14300, A0A365TL82)
  (S)-dihydroorotate + a quinone = orotate + a quinol [RHEA:30187]

Sub-pathway: UMP from orotate
Step 1 of 2: orotate phosphoribosyltransferase (EC 2.4.2.10). Genes: pyrE (DQ400_13050, A0A365TLH4)
  orotidine 5'-phosphate + diphosphate = orotate + 5-phospho-alpha-D-ribose 1-diphosphate [RHEA:10380]
Step 2 of 2: orotidine-5'-phosphate decarboxylase (EC 4.1.1.23). Genes: pyrF (DQ400_17195, A0A365TJW2)
  orotidine 5'-phosphate + H(+) = UMP + CO2 [RHEA:11596]
